Transport reactions in Mus caroli (part 10 of 22)
Subsystem of 10089 (GEMsforTrophicLevels), a genome-scale metabolic model of Mus caroli. It holds 4025 reactions and 599 genes.

- (9E)-tetradecenoic acid [cytosol] + ATP [cytosol] + H2O [cytosol] -> (9E)-tetradecenoic acid [extracellular] + ADP [cytosol] + H+ [cytosol] + Pi [cytosol]. HMR_0202, encoded by Abca1 [MGP_CAROLIEiJ_G0026027].
- (9Z,12Z,15Z,18Z)-TTA [extracellular] -> (9Z,12Z,15Z,18Z)-TTA [cytosol]. HMR_0416, encoded by Fabp7 [MGP_CAROLIEiJ_G0015330] or Fabp6 [MGP_CAROLIEiJ_G0016226] or Slc27a6 [MGP_CAROLIEiJ_G0022297] or Slc27a4 [MGP_CAROLIEiJ_G0023371] or LOC110291514 [MGP_CAROLIEiJ_G0024838] or MGP_CAROLIEiJ_G0024840 or LOC110290886 [MGP_CAROLIEiJ_G0024841] or Fabp4 [MGP_CAROLIEiJ_G0024842] or Fabp12 [MGP_CAROLIEiJ_G0024843] or Slc27a3 [MGP_CAROLIEiJ_G0025234] or Fabp2 [MGP_CAROLIEiJ_G0025597] or Fabp3 [MGP_CAROLIEiJ_G0026545] or Cd36 [MGP_CAROLIEiJ_G0026975] or Fabp1 [MGP_CAROLIEiJ_G0028481] or MGP_CAROLIEiJ_G0031194.
- (9Z,12Z,15Z,18Z)-TTA [cytosol] + ATP [cytosol] + H2O [cytosol] -> (9Z,12Z,15Z,18Z)-TTA [extracellular] + ADP [cytosol] + H+ [cytosol] + Pi [cytosol]. HMR 0419, encoded by Abca1 [MGP_CAROLIEiJ_G0026027].
- (9Z,12Z,15Z,18Z,21Z)-TPA [extracellular] -> (9Z,12Z,15Z,18Z,21Z)-TPA [cytosol]. HMR_0368, encoded by Fabp7 [MGP_CAROLIEiJ_G0015330] or Fabp6 [MGP_CAROLIEiJ_G0016226] or Slc27a6 [MGP_CAROLIEiJ_G0022297] or Slc27a4 [MGP_CAROLIEiJ_G0023371] or LOC110291514 [MGP_CAROLIEiJ_G0024838] or MGP_CAROLIEiJ_G0024840 or LOC110290886 [MGP_CAROLIEiJ_G0024841] or Fabp4 [MGP_CAROLIEiJ_G0024842] or Fabp12 [MGP_CAROLIEiJ_G0024843] or Slc27a3 [MGP_CAROLIEiJ_G0025234] or Fabp2 [MGP_CAROLIEiJ_G0025597] or Fabp3 [MGP_CAROLIEiJ_G0026545] or Cd36 [MGP_CAROLIEiJ_G0026975] or Fabp1 [MGP_CAROLIEiJ_G0028481] or MGP_CAROLIEiJ_G0031194.
- (9Z,12Z,15Z,18Z,21Z)-TPA [cytosol] + ATP [cytosol] + H2O [cytosol] -> (9Z,12Z,15Z,18Z,21Z)-TPA [extracellular] + ADP [cytosol] + H+ [cytosol] + Pi [cytosol]. HMR 0371, encoded by Abca1 [MGP_CAROLIEiJ_G0026027].
- 10,13,16,19-docosatetraenoic acid [extracellular] -> 10,13,16,19-docosatetraenoic acid [cytosol]. HMR 0388, encoded by Fabp7 [MGP_CAROLIEiJ_G0015330] or Fabp6 [MGP_CAROLIEiJ_G0016226] or Slc27a6 [MGP_CAROLIEiJ_G0022297] or Slc27a4 [MGP_CAROLIEiJ_G0023371] or LOC110291514 [MGP_CAROLIEiJ_G0024838] or MGP_CAROLIEiJ_G0024840 or LOC110290886 [MGP_CAROLIEiJ_G0024841] or Fabp4 [MGP_CAROLIEiJ_G0024842] or Fabp12 [MGP_CAROLIEiJ_G0024843] or Slc27a3 [MGP_CAROLIEiJ_G0025234] or Fabp2 [MGP_CAROLIEiJ_G0025597] or Fabp3 [MGP_CAROLIEiJ_G0026545] or Cd36 [MGP_CAROLIEiJ_G0026975] or Fabp1 [MGP_CAROLIEiJ_G0028481] or MGP_CAROLIEiJ_G0031194.
- 10,13,16,19-docosatetraenoic acid [cytosol] + ATP [cytosol] + H2O [cytosol] -> 10,13,16,19-docosatetraenoic acid [extracellular] + ADP [cytosol] + H+ [cytosol] + Pi [cytosol]. HMR 0391, encoded by Abca1 [MGP_CAROLIEiJ_G0026027].
- 10,13,16-docosatriynoic acid [extracellular] -> 10,13,16-docosatriynoic acid [cytosol]. HMR 0436, encoded by Fabp7 [MGP_CAROLIEiJ_G0015330] or Fabp6 [MGP_CAROLIEiJ_G0016226] or Slc27a6 [MGP_CAROLIEiJ_G0022297] or Slc27a4 [MGP_CAROLIEiJ_G0023371] or LOC110291514 [MGP_CAROLIEiJ_G0024838] or MGP_CAROLIEiJ_G0024840 or LOC110290886 [MGP_CAROLIEiJ_G0024841] or Fabp4 [MGP_CAROLIEiJ_G0024842] or Fabp12 [MGP_CAROLIEiJ_G0024843] or Slc27a3 [MGP_CAROLIEiJ_G0025234] or Fabp2 [MGP_CAROLIEiJ_G0025597] or Fabp3 [MGP_CAROLIEiJ_G0026545] or Cd36 [MGP_CAROLIEiJ_G0026975] or Fabp1 [MGP_CAROLIEiJ_G0028481] or MGP_CAROLIEiJ_G0031194.
- 10,13,16-docosatriynoic acid [cytosol] + ATP [cytosol] + H2O [cytosol] -> 10,13,16-docosatriynoic acid [extracellular] + ADP [cytosol] + H+ [cytosol] + Pi [cytosol]. HMR 0439, encoded by Abca1 [MGP_CAROLIEiJ_G0026027].
- 12,15,18,21-tetracosatetraenoic acid [extracellular] -> 12,15,18,21-tetracosatetraenoic acid [cytosol]. HMR 0392, encoded by Fabp7 [MGP_CAROLIEiJ_G0015330] or Fabp6 [MGP_CAROLIEiJ_G0016226] or Slc27a6 [MGP_CAROLIEiJ_G0022297] or Slc27a4 [MGP_CAROLIEiJ_G0023371] or LOC110291514 [MGP_CAROLIEiJ_G0024838] or MGP_CAROLIEiJ_G0024840 or LOC110290886 [MGP_CAROLIEiJ_G0024841] or Fabp4 [MGP_CAROLIEiJ_G0024842] or Fabp12 [MGP_CAROLIEiJ_G0024843] or Slc27a3 [MGP_CAROLIEiJ_G0025234] or Fabp2 [MGP_CAROLIEiJ_G0025597] or Fabp3 [MGP_CAROLIEiJ_G0026545] or Cd36 [MGP_CAROLIEiJ_G0026975] or Fabp1 [MGP_CAROLIEiJ_G0028481] or MGP_CAROLIEiJ_G0031194.
- 12,15,18,21-tetracosatetraenoic acid [cytosol] + ATP [cytosol] + H2O [cytosol] -> 12,15,18,21-tetracosatetraenoic acid [extracellular] + ADP [cytosol] + H+ [cytosol] + Pi [cytosol]. HMR 0395, encoded by Abca1 [MGP_CAROLIEiJ_G0026027].
- 13,16,19-docosatrienoic acid [extracellular] -> 13,16,19-docosatrienoic acid [cytosol]. HMR 0384, encoded by Fabp7 [MGP_CAROLIEiJ_G0015330] or Fabp6 [MGP_CAROLIEiJ_G0016226] or Slc27a6 [MGP_CAROLIEiJ_G0022297] or Slc27a4 [MGP_CAROLIEiJ_G0023371] or LOC110291514 [MGP_CAROLIEiJ_G0024838] or MGP_CAROLIEiJ_G0024840 or LOC110290886 [MGP_CAROLIEiJ_G0024841] or Fabp4 [MGP_CAROLIEiJ_G0024842] or Fabp12 [MGP_CAROLIEiJ_G0024843] or Slc27a3 [MGP_CAROLIEiJ_G0025234] or Fabp2 [MGP_CAROLIEiJ_G0025597] or Fabp3 [MGP_CAROLIEiJ_G0026545] or Cd36 [MGP_CAROLIEiJ_G0026975] or Fabp1 [MGP_CAROLIEiJ_G0028481] or MGP_CAROLIEiJ_G0031194.
- 13,16,19-docosatrienoic acid [cytosol] + ATP [cytosol] + H2O [cytosol] -> 13,16,19-docosatrienoic acid [extracellular] + ADP [cytosol] + H+ [cytosol] + Pi [cytosol]. HMR 0387, encoded by Abca1 [MGP_CAROLIEiJ_G0026027].
- 7-palmitoleic acid [extracellular] -> 7-palmitoleic acid [cytosol]. HMR 0232, encoded by Fabp7 [MGP_CAROLIEiJ_G0015330] or Fabp6 [MGP_CAROLIEiJ_G0016226] or Slc27a6 [MGP_CAROLIEiJ_G0022297] or Slc27a4 [MGP_CAROLIEiJ_G0023371] or LOC110291514 [MGP_CAROLIEiJ_G0024838] or MGP_CAROLIEiJ_G0024840 or LOC110290886 [MGP_CAROLIEiJ_G0024841] or Fabp4 [MGP_CAROLIEiJ_G0024842] or Fabp12 [MGP_CAROLIEiJ_G0024843] or Slc27a3 [MGP_CAROLIEiJ_G0025234] or Fabp2 [MGP_CAROLIEiJ_G0025597] or Fabp3 [MGP_CAROLIEiJ_G0026545] or Cd36 [MGP_CAROLIEiJ_G0026975] or Fabp1 [MGP_CAROLIEiJ_G0028481] or MGP_CAROLIEiJ_G0031194.
- 7-palmitoleic acid [cytosol] + ATP [cytosol] + H2O [cytosol] -> 7-palmitoleic acid [extracellular] + ADP [cytosol] + H+ [cytosol] + Pi [cytosol]. HMR 0235, encoded by Abca1 [MGP_CAROLIEiJ_G0026027].
- 8,11-eicosadienoic acid [extracellular] -> 8,11-eicosadienoic acid [cytosol]. HMR 0300, encoded by Fabp7 [MGP_CAROLIEiJ_G0015330] or Fabp6 [MGP_CAROLIEiJ_G0016226] or Slc27a6 [MGP_CAROLIEiJ_G0022297] or Slc27a4 [MGP_CAROLIEiJ_G0023371] or LOC110291514 [MGP_CAROLIEiJ_G0024838] or MGP_CAROLIEiJ_G0024840 or LOC110290886 [MGP_CAROLIEiJ_G0024841] or Fabp4 [MGP_CAROLIEiJ_G0024842] or Fabp12 [MGP_CAROLIEiJ_G0024843] or Slc27a3 [MGP_CAROLIEiJ_G0025234] or Fabp2 [MGP_CAROLIEiJ_G0025597] or Fabp3 [MGP_CAROLIEiJ_G0026545] or Cd36 [MGP_CAROLIEiJ_G0026975] or Fabp1 [MGP_CAROLIEiJ_G0028481] or MGP_CAROLIEiJ_G0031194.
- 8,11-eicosadienoic acid [cytosol] + ATP [cytosol] + H2O [cytosol] -> 8,11-eicosadienoic acid [extracellular] + ADP [cytosol] + H+ [cytosol] + Pi [cytosol]. HMR 0303, encoded by Abca1 [MGP_CAROLIEiJ_G0026027].
- 9-eicosenoic acid [extracellular] -> 9-eicosenoic acid [cytosol]. HMR 0296, encoded by Fabp7 [MGP_CAROLIEiJ_G0015330] or Fabp6 [MGP_CAROLIEiJ_G0016226] or Slc27a6 [MGP_CAROLIEiJ_G0022297] or Slc27a4 [MGP_CAROLIEiJ_G0023371] or LOC110291514 [MGP_CAROLIEiJ_G0024838] or MGP_CAROLIEiJ_G0024840 or LOC110290886 [MGP_CAROLIEiJ_G0024841] or Fabp4 [MGP_CAROLIEiJ_G0024842] or Fabp12 [MGP_CAROLIEiJ_G0024843] or Slc27a3 [MGP_CAROLIEiJ_G0025234] or Fabp2 [MGP_CAROLIEiJ_G0025597] or Fabp3 [MGP_CAROLIEiJ_G0026545] or Cd36 [MGP_CAROLIEiJ_G0026975] or Fabp1 [MGP_CAROLIEiJ_G0028481] or MGP_CAROLIEiJ_G0031194.
- 9-eicosenoic acid [cytosol] + ATP [cytosol] + H2O [cytosol] -> 9-eicosenoic acid [extracellular] + ADP [cytosol] + H+ [cytosol] + Pi [cytosol]. HMR 0299, encoded by Abca1 [MGP_CAROLIEiJ_G0026027].
- 9-heptadecylenic acid [extracellular] -> 9-heptadecylenic acid [cytosol]. HMR 0244, encoded by Fabp7 [MGP_CAROLIEiJ_G0015330] or Fabp6 [MGP_CAROLIEiJ_G0016226] or Slc27a6 [MGP_CAROLIEiJ_G0022297] or Slc27a4 [MGP_CAROLIEiJ_G0023371] or LOC110291514 [MGP_CAROLIEiJ_G0024838] or MGP_CAROLIEiJ_G0024840 or LOC110290886 [MGP_CAROLIEiJ_G0024841] or Fabp4 [MGP_CAROLIEiJ_G0024842] or Fabp12 [MGP_CAROLIEiJ_G0024843] or Slc27a3 [MGP_CAROLIEiJ_G0025234] or Fabp2 [MGP_CAROLIEiJ_G0025597] or Fabp3 [MGP_CAROLIEiJ_G0026545] or Cd36 [MGP_CAROLIEiJ_G0026975] or Fabp1 [MGP_CAROLIEiJ_G0028481] or MGP_CAROLIEiJ_G0031194.
- 9-heptadecylenic acid [cytosol] + ATP [cytosol] + H2O [cytosol] -> 9-heptadecylenic acid [extracellular] + ADP [cytosol] + H+ [cytosol] + Pi [cytosol]. HMR 0247, encoded by Abca1 [MGP_CAROLIEiJ_G0026027].
- adrenic acid [extracellular] -> adrenic acid [cytosol]. HMR_0412, encoded by Fabp7 [MGP_CAROLIEiJ_G0015330] or Fabp6 [MGP_CAROLIEiJ_G0016226] or Slc27a6 [MGP_CAROLIEiJ_G0022297] or Slc27a4 [MGP_CAROLIEiJ_G0023371] or LOC110291514 [MGP_CAROLIEiJ_G0024838] or MGP_CAROLIEiJ_G0024840 or LOC110290886 [MGP_CAROLIEiJ_G0024841] or Fabp4 [MGP_CAROLIEiJ_G0024842] or Fabp12 [MGP_CAROLIEiJ_G0024843] or Slc27a3 [MGP_CAROLIEiJ_G0025234] or Fabp2 [MGP_CAROLIEiJ_G0025597] or Fabp3 [MGP_CAROLIEiJ_G0026545] or Cd36 [MGP_CAROLIEiJ_G0026975] or Fabp1 [MGP_CAROLIEiJ_G0028481] or MGP_CAROLIEiJ_G0031194.
- adrenic acid [cytosol] + ATP [cytosol] + H2O [cytosol] -> ADP [cytosol] + adrenic acid [extracellular] + H+ [cytosol] + Pi [cytosol]. HMR 0415, encoded by Abca1 [MGP_CAROLIEiJ_G0026027].
- adrenic acid [extracellular] + Na+ [extracellular] -> adrenic acid [cytosol] + Na+ [cytosol]. HMR_8944 (EC 6.2.1.-), encoded by Slc27a6 [MGP_CAROLIEiJ_G0022297] or Slc27a4 [MGP_CAROLIEiJ_G0023371] or Slc27a3 [MGP_CAROLIEiJ_G0025234] or MGP_CAROLIEiJ_G0031194.
- behenic acid [extracellular] -> behenic acid [cytosol]. HMR_0312, encoded by Fabp7 [MGP_CAROLIEiJ_G0015330] or Fabp6 [MGP_CAROLIEiJ_G0016226] or Slc27a6 [MGP_CAROLIEiJ_G0022297] or Slc27a4 [MGP_CAROLIEiJ_G0023371] or LOC110291514 [MGP_CAROLIEiJ_G0024838] or MGP_CAROLIEiJ_G0024840 or LOC110290886 [MGP_CAROLIEiJ_G0024841] or Fabp4 [MGP_CAROLIEiJ_G0024842] or Fabp12 [MGP_CAROLIEiJ_G0024843] or Slc27a3 [MGP_CAROLIEiJ_G0025234] or Fabp2 [MGP_CAROLIEiJ_G0025597] or Fabp3 [MGP_CAROLIEiJ_G0026545] or Cd36 [MGP_CAROLIEiJ_G0026975] or Fabp1 [MGP_CAROLIEiJ_G0028481] or MGP_CAROLIEiJ_G0031194.
- ATP [cytosol] + behenic acid [cytosol] + H2O [cytosol] -> ADP [cytosol] + behenic acid [extracellular] + H+ [cytosol] + Pi [cytosol]. HMR 0317, encoded by Abca1 [MGP_CAROLIEiJ_G0026027].
- cerotic acid [extracellular] -> cerotic acid [cytosol]. HMR_0340, encoded by Fabp7 [MGP_CAROLIEiJ_G0015330] or Fabp6 [MGP_CAROLIEiJ_G0016226] or Slc27a6 [MGP_CAROLIEiJ_G0022297] or Slc27a4 [MGP_CAROLIEiJ_G0023371] or LOC110291514 [MGP_CAROLIEiJ_G0024838] or MGP_CAROLIEiJ_G0024840 or LOC110290886 [MGP_CAROLIEiJ_G0024841] or Fabp4 [MGP_CAROLIEiJ_G0024842] or Fabp12 [MGP_CAROLIEiJ_G0024843] or Slc27a3 [MGP_CAROLIEiJ_G0025234] or Fabp2 [MGP_CAROLIEiJ_G0025597] or Fabp3 [MGP_CAROLIEiJ_G0026545] or Cd36 [MGP_CAROLIEiJ_G0026975] or Fabp1 [MGP_CAROLIEiJ_G0028481] or MGP_CAROLIEiJ_G0031194.
- ATP [cytosol] + cerotic acid [cytosol] + H2O [cytosol] -> ADP [cytosol] + cerotic acid [extracellular] + H+ [cytosol] + Pi [cytosol]. HMR 0343, encoded by Abca1 [MGP_CAROLIEiJ_G0026027].
- cis-cetoleic acid [extracellular] -> cis-cetoleic acid [cytosol]. HMR 0322, encoded by Fabp7 [MGP_CAROLIEiJ_G0015330] or Fabp6 [MGP_CAROLIEiJ_G0016226] or Slc27a6 [MGP_CAROLIEiJ_G0022297] or Slc27a4 [MGP_CAROLIEiJ_G0023371] or LOC110291514 [MGP_CAROLIEiJ_G0024838] or MGP_CAROLIEiJ_G0024840 or LOC110290886 [MGP_CAROLIEiJ_G0024841] or Fabp4 [MGP_CAROLIEiJ_G0024842] or Fabp12 [MGP_CAROLIEiJ_G0024843] or Slc27a3 [MGP_CAROLIEiJ_G0025234] or Fabp2 [MGP_CAROLIEiJ_G0025597] or Fabp3 [MGP_CAROLIEiJ_G0026545] or Cd36 [MGP_CAROLIEiJ_G0026975] or Fabp1 [MGP_CAROLIEiJ_G0028481] or MGP_CAROLIEiJ_G0031194.
- ATP [cytosol] + cis-cetoleic acid [cytosol] + H2O [cytosol] -> ADP [cytosol] + cis-cetoleic acid [extracellular] + H+ [cytosol] + Pi [cytosol]. HMR 0325, encoded by Abca1 [MGP_CAROLIEiJ_G0026027].
- cis-erucic acid [extracellular] -> cis-erucic acid [cytosol]. HMR_0318, encoded by Fabp7 [MGP_CAROLIEiJ_G0015330] or Fabp6 [MGP_CAROLIEiJ_G0016226] or Slc27a6 [MGP_CAROLIEiJ_G0022297] or Slc27a4 [MGP_CAROLIEiJ_G0023371] or LOC110291514 [MGP_CAROLIEiJ_G0024838] or MGP_CAROLIEiJ_G0024840 or LOC110290886 [MGP_CAROLIEiJ_G0024841] or Fabp4 [MGP_CAROLIEiJ_G0024842] or Fabp12 [MGP_CAROLIEiJ_G0024843] or Slc27a3 [MGP_CAROLIEiJ_G0025234] or Fabp2 [MGP_CAROLIEiJ_G0025597] or Fabp3 [MGP_CAROLIEiJ_G0026545] or Cd36 [MGP_CAROLIEiJ_G0026975] or Fabp1 [MGP_CAROLIEiJ_G0028481] or MGP_CAROLIEiJ_G0031194.
- ATP [cytosol] + cis-erucic acid [cytosol] + H2O [cytosol] -> ADP [cytosol] + cis-erucic acid [extracellular] + H+ [cytosol] + Pi [cytosol]. HMR 0321, encoded by Abca1 [MGP_CAROLIEiJ_G0026027].
- cis-gondoic acid [extracellular] -> cis-gondoic acid [cytosol]. HMR 0292, encoded by Fabp7 [MGP_CAROLIEiJ_G0015330] or Fabp6 [MGP_CAROLIEiJ_G0016226] or Slc27a6 [MGP_CAROLIEiJ_G0022297] or Slc27a4 [MGP_CAROLIEiJ_G0023371] or LOC110291514 [MGP_CAROLIEiJ_G0024838] or MGP_CAROLIEiJ_G0024840 or LOC110290886 [MGP_CAROLIEiJ_G0024841] or Fabp4 [MGP_CAROLIEiJ_G0024842] or Fabp12 [MGP_CAROLIEiJ_G0024843] or Slc27a3 [MGP_CAROLIEiJ_G0025234] or Fabp2 [MGP_CAROLIEiJ_G0025597] or Fabp3 [MGP_CAROLIEiJ_G0026545] or Cd36 [MGP_CAROLIEiJ_G0026975] or Fabp1 [MGP_CAROLIEiJ_G0028481] or MGP_CAROLIEiJ_G0031194.
- ATP [cytosol] + cis-gondoic acid [cytosol] + H2O [cytosol] -> ADP [cytosol] + cis-gondoic acid [extracellular] + H+ [cytosol] + Pi [cytosol]. HMR_0295, encoded by Abca1 [MGP_CAROLIEiJ_G0026027].
- ATP [cytosol] + cis-gondoic acid [extracellular] + H2O [cytosol] -> ADP [cytosol] + cis-gondoic acid [cytosol] + H+ [cytosol] + Pi [cytosol]. Transport of 11-Cis-Eicosenoate, Active, encoded by Slc27a6 [MGP_CAROLIEiJ_G0022297] or Slc27a4 [MGP_CAROLIEiJ_G0023371] or Slc27a2 [MGP_CAROLIEiJ_G0024238] or Slc27a3 [MGP_CAROLIEiJ_G0025234] or Slc27a5 [MGP_CAROLIEiJ_G0029196] or MGP_CAROLIEiJ_G0031194. PMID 16868315, 17901542, 17495600.
- cis-vaccenic acid [extracellular] -> cis-vaccenic acid [cytosol]. HMR_0258, encoded by Fabp7 [MGP_CAROLIEiJ_G0015330] or Fabp6 [MGP_CAROLIEiJ_G0016226] or Slc27a6 [MGP_CAROLIEiJ_G0022297] or Slc27a4 [MGP_CAROLIEiJ_G0023371] or LOC110291514 [MGP_CAROLIEiJ_G0024838] or MGP_CAROLIEiJ_G0024840 or LOC110290886 [MGP_CAROLIEiJ_G0024841] or Fabp4 [MGP_CAROLIEiJ_G0024842] or Fabp12 [MGP_CAROLIEiJ_G0024843] or Slc27a3 [MGP_CAROLIEiJ_G0025234] or Fabp2 [MGP_CAROLIEiJ_G0025597] or Fabp3 [MGP_CAROLIEiJ_G0026545] or Cd36 [MGP_CAROLIEiJ_G0026975] or Fabp1 [MGP_CAROLIEiJ_G0028481] or MGP_CAROLIEiJ_G0031194.
- ATP [cytosol] + cis-vaccenic acid [cytosol] + H2O [cytosol] -> ADP [cytosol] + cis-vaccenic acid [extracellular] + H+ [cytosol] + Pi [cytosol]. HMR 0261, encoded by Abca1 [MGP_CAROLIEiJ_G0026027].
- DHA [extracellular] -> DHA [cytosol]. HMR_0376, encoded by Fabp7 [MGP_CAROLIEiJ_G0015330] or Fabp6 [MGP_CAROLIEiJ_G0016226] or Slc27a6 [MGP_CAROLIEiJ_G0022297] or Slc27a4 [MGP_CAROLIEiJ_G0023371] or LOC110291514 [MGP_CAROLIEiJ_G0024838] or MGP_CAROLIEiJ_G0024840 or LOC110290886 [MGP_CAROLIEiJ_G0024841] or Fabp4 [MGP_CAROLIEiJ_G0024842] or Fabp12 [MGP_CAROLIEiJ_G0024843] or Slc27a3 [MGP_CAROLIEiJ_G0025234] or Fabp2 [MGP_CAROLIEiJ_G0025597] or Fabp3 [MGP_CAROLIEiJ_G0026545] or Cd36 [MGP_CAROLIEiJ_G0026975] or Fabp1 [MGP_CAROLIEiJ_G0028481] or MGP_CAROLIEiJ_G0031194.
- ATP [cytosol] + DHA [cytosol] + H2O [cytosol] -> ADP [cytosol] + DHA [extracellular] + H+ [cytosol] + Pi [cytosol]. HMR_0379, encoded by Abca1 [MGP_CAROLIEiJ_G0026027].
- DHA [extracellular] + Na+ [extracellular] -> DHA [cytosol] + Na+ [cytosol]. HMR_8945 (EC 6.2.1.-), encoded by Slc27a6 [MGP_CAROLIEiJ_G0022297] or Slc27a4 [MGP_CAROLIEiJ_G0023371] or Slc27a3 [MGP_CAROLIEiJ_G0025234] or MGP_CAROLIEiJ_G0031194.
- DPA [extracellular] -> DPA [cytosol]. HMR_0364, encoded by Fabp7 [MGP_CAROLIEiJ_G0015330] or Fabp6 [MGP_CAROLIEiJ_G0016226] or Slc27a6 [MGP_CAROLIEiJ_G0022297] or Slc27a4 [MGP_CAROLIEiJ_G0023371] or LOC110291514 [MGP_CAROLIEiJ_G0024838] or MGP_CAROLIEiJ_G0024840 or LOC110290886 [MGP_CAROLIEiJ_G0024841] or Fabp4 [MGP_CAROLIEiJ_G0024842] or Fabp12 [MGP_CAROLIEiJ_G0024843] or Slc27a3 [MGP_CAROLIEiJ_G0025234] or Fabp2 [MGP_CAROLIEiJ_G0025597] or Fabp3 [MGP_CAROLIEiJ_G0026545] or Cd36 [MGP_CAROLIEiJ_G0026975] or Fabp1 [MGP_CAROLIEiJ_G0028481] or MGP_CAROLIEiJ_G0031194.
- ATP [cytosol] + DPA [cytosol] + H2O [cytosol] -> ADP [cytosol] + DPA [extracellular] + H+ [cytosol] + Pi [cytosol]. HMR 0367, encoded by Abca1 [MGP_CAROLIEiJ_G0026027].
- eicosanoate [extracellular] -> eicosanoate [cytosol]. HMR_0282, encoded by Fabp7 [MGP_CAROLIEiJ_G0015330] or Fabp6 [MGP_CAROLIEiJ_G0016226] or Slc27a6 [MGP_CAROLIEiJ_G0022297] or Slc27a4 [MGP_CAROLIEiJ_G0023371] or LOC110291514 [MGP_CAROLIEiJ_G0024838] or MGP_CAROLIEiJ_G0024840 or LOC110290886 [MGP_CAROLIEiJ_G0024841] or Fabp4 [MGP_CAROLIEiJ_G0024842] or Fabp12 [MGP_CAROLIEiJ_G0024843] or Slc27a3 [MGP_CAROLIEiJ_G0025234] or Fabp2 [MGP_CAROLIEiJ_G0025597] or Fabp3 [MGP_CAROLIEiJ_G0026545] or Cd36 [MGP_CAROLIEiJ_G0026975] or Fabp1 [MGP_CAROLIEiJ_G0028481] or MGP_CAROLIEiJ_G0031194.
- ATP [cytosol] + eicosanoate [cytosol] + H2O [cytosol] -> ADP [cytosol] + eicosanoate [extracellular] + H+ [cytosol] + Pi [cytosol]. HMR 0287, encoded by Abca1 [MGP_CAROLIEiJ_G0026027].
- eicosanoate [extracellular] + Na+ [extracellular] -> eicosanoate [cytosol] + Na+ [cytosol]. HMR_8942 (EC 6.2.1.-), encoded by Slc27a6 [MGP_CAROLIEiJ_G0022297] or Slc27a4 [MGP_CAROLIEiJ_G0023371] or Slc27a3 [MGP_CAROLIEiJ_G0025234] or MGP_CAROLIEiJ_G0031194.
- ATP [cytosol] + CoA [cytosol] + eicosanoate [extracellular] -> AMP [cytosol] + eicosanoyl-CoA [cytosol] + PPi [cytosol]. Uptake of Arachidate, no gene assigned. PMID 10518211, 20086080, 12856180.
- eicosanoyl-CoA [cytosol] <-> eicosanoyl-CoA [peroxisome]. Fatty Acid Intracellular Transport, no gene assigned.
- elaidate [extracellular] -> elaidate [cytosol]. HMR_0266, encoded by Fabp7 [MGP_CAROLIEiJ_G0015330] or Fabp6 [MGP_CAROLIEiJ_G0016226] or Slc27a6 [MGP_CAROLIEiJ_G0022297] or Slc27a4 [MGP_CAROLIEiJ_G0023371] or LOC110291514 [MGP_CAROLIEiJ_G0024838] or MGP_CAROLIEiJ_G0024840 or LOC110290886 [MGP_CAROLIEiJ_G0024841] or Fabp4 [MGP_CAROLIEiJ_G0024842] or Fabp12 [MGP_CAROLIEiJ_G0024843] or Slc27a3 [MGP_CAROLIEiJ_G0025234] or Fabp2 [MGP_CAROLIEiJ_G0025597] or Fabp3 [MGP_CAROLIEiJ_G0026545] or Cd36 [MGP_CAROLIEiJ_G0026975] or Fabp1 [MGP_CAROLIEiJ_G0028481] or MGP_CAROLIEiJ_G0031194. PMID 12856180, 12883891, 11023036, 1554704, 18021224, 4553030, 793184, 8725559, 8781017, 12739169.
- ATP [cytosol] + elaidate [cytosol] + H2O [cytosol] -> ADP [cytosol] + elaidate [extracellular] + H+ [cytosol] + Pi [cytosol]. HMR_0269, encoded by Abca1 [MGP_CAROLIEiJ_G0026027]. PMID 16858612.
- EPA [extracellular] -> EPA [cytosol]. HMR_0360, encoded by Fabp7 [MGP_CAROLIEiJ_G0015330] or Fabp6 [MGP_CAROLIEiJ_G0016226] or Slc27a6 [MGP_CAROLIEiJ_G0022297] or Slc27a4 [MGP_CAROLIEiJ_G0023371] or LOC110291514 [MGP_CAROLIEiJ_G0024838] or MGP_CAROLIEiJ_G0024840 or LOC110290886 [MGP_CAROLIEiJ_G0024841] or Fabp4 [MGP_CAROLIEiJ_G0024842] or Fabp12 [MGP_CAROLIEiJ_G0024843] or Slc27a3 [MGP_CAROLIEiJ_G0025234] or Fabp2 [MGP_CAROLIEiJ_G0025597] or Fabp3 [MGP_CAROLIEiJ_G0026545] or Cd36 [MGP_CAROLIEiJ_G0026975] or Fabp1 [MGP_CAROLIEiJ_G0028481] or MGP_CAROLIEiJ_G0031194.
- ATP [cytosol] + EPA [cytosol] + H2O [cytosol] -> ADP [cytosol] + EPA [extracellular] + H+ [cytosol] + Pi [cytosol]. HMR 0363, encoded by Abca1 [MGP_CAROLIEiJ_G0026027].
- EPA [cytosol] <-> EPA [peroxisome]. HMR_2575, no gene assigned.
- EPA [cytosol] <-> EPA [nucleus]. HMR_2564, no gene assigned.
- EPA + H+ + NADPH + O2 -> (18R)-HEPE + H2O + NADP+ in the cytosol. Prostaglandin-Endoperoxide Synthase (EC 1.14.99.1), encoded by LOC110292340 [MGP_CAROLIEiJ_G0014685] or Ptgs1 [MGP_CAROLIEiJ_G0023490].
- (18R)-HEPE [cytosol] + ATP [cytosol] + H2O [cytosol] -> ADP [cytosol] + H+ [cytosol] + Pi [cytosol] + (18R)-HEPE [extracellular]. Transport (ATP-Dependent) into Extracellular Space (EC 3.6.3.44), encoded by Abcc4 [MGP_CAROLIEiJ_G0019594] or Abcc1 [MGP_CAROLIEiJ_G0020480]. PMID 18353444, 23945567.
- EPA [cytosol] <-> EPA [endoplasmic reticulum]. HMR 2569, no gene assigned.
- henicosanoic acid [extracellular] -> henicosanoic acid [cytosol]. HMR 0308, encoded by Fabp7 [MGP_CAROLIEiJ_G0015330] or Fabp6 [MGP_CAROLIEiJ_G0016226] or Slc27a6 [MGP_CAROLIEiJ_G0022297] or Slc27a4 [MGP_CAROLIEiJ_G0023371] or LOC110291514 [MGP_CAROLIEiJ_G0024838] or MGP_CAROLIEiJ_G0024840 or LOC110290886 [MGP_CAROLIEiJ_G0024841] or Fabp4 [MGP_CAROLIEiJ_G0024842] or Fabp12 [MGP_CAROLIEiJ_G0024843] or Slc27a3 [MGP_CAROLIEiJ_G0025234] or Fabp2 [MGP_CAROLIEiJ_G0025597] or Fabp3 [MGP_CAROLIEiJ_G0026545] or Cd36 [MGP_CAROLIEiJ_G0026975] or Fabp1 [MGP_CAROLIEiJ_G0028481] or MGP_CAROLIEiJ_G0031194.
- ATP [cytosol] + H2O [cytosol] + henicosanoic acid [cytosol] -> ADP [cytosol] + H+ [cytosol] + henicosanoic acid [extracellular] + Pi [cytosol]. HMR 0311, encoded by Abca1 [MGP_CAROLIEiJ_G0026027].
- lauric acid [extracellular] -> lauric acid [cytosol]. HMR_0187, encoded by Fabp7 [MGP_CAROLIEiJ_G0015330] or Fabp6 [MGP_CAROLIEiJ_G0016226] or Slc27a6 [MGP_CAROLIEiJ_G0022297] or Slc27a4 [MGP_CAROLIEiJ_G0023371] or LOC110291514 [MGP_CAROLIEiJ_G0024838] or MGP_CAROLIEiJ_G0024840 or LOC110290886 [MGP_CAROLIEiJ_G0024841] or Fabp4 [MGP_CAROLIEiJ_G0024842] or Fabp12 [MGP_CAROLIEiJ_G0024843] or Slc27a3 [MGP_CAROLIEiJ_G0025234] or Fabp2 [MGP_CAROLIEiJ_G0025597] or Fabp3 [MGP_CAROLIEiJ_G0026545] or Cd36 [MGP_CAROLIEiJ_G0026975] or Fabp1 [MGP_CAROLIEiJ_G0028481] or MGP_CAROLIEiJ_G0031194. PMID 12856180, 12883891, 11023036, 1554704, 18021224, 4553030, 793184, 8725559, 8781017, 12739169.
- ATP [cytosol] + H2O [cytosol] + lauric acid [cytosol] -> ADP [cytosol] + H+ [cytosol] + lauric acid [extracellular] + Pi [cytosol]. HMR_0190, encoded by Ca4 [MGP_CAROLIEiJ_G0016902] or Ca13 [MGP_CAROLIEiJ_G0024855] or Ca3 [MGP_CAROLIEiJ_G0024857] or Ca2 [MGP_CAROLIEiJ_G0024858] or MGP_CAROLIEiJ_G0025359 or Ca8 [MGP_CAROLIEiJ_G0025795] or Ca9 [MGP_CAROLIEiJ_G0025939] or Abca1 [MGP_CAROLIEiJ_G0026027] or Ca6 [MGP_CAROLIEiJ_G0026828] or Nae1 [MGP_CAROLIEiJ_G0031449] or Ca7 [MGP_CAROLIEiJ_G0031450] or Ap1g1 [MGP_CAROLIEiJ_G0031549] or Ca5a [MGP_CAROLIEiJ_G0031654] or Ca12 [MGP_CAROLIEiJ_G0032381] or Ca5b [MGP_CAROLIEiJ_G0033556]. PMID 16858612.
- lignocerate [extracellular] -> lignocerate [cytosol]. HMR_0330, encoded by Fabp7 [MGP_CAROLIEiJ_G0015330] or Fabp6 [MGP_CAROLIEiJ_G0016226] or Slc27a6 [MGP_CAROLIEiJ_G0022297] or Slc27a4 [MGP_CAROLIEiJ_G0023371] or LOC110291514 [MGP_CAROLIEiJ_G0024838] or MGP_CAROLIEiJ_G0024840 or LOC110290886 [MGP_CAROLIEiJ_G0024841] or Fabp4 [MGP_CAROLIEiJ_G0024842] or Fabp12 [MGP_CAROLIEiJ_G0024843] or Slc27a3 [MGP_CAROLIEiJ_G0025234] or Fabp2 [MGP_CAROLIEiJ_G0025597] or Fabp3 [MGP_CAROLIEiJ_G0026545] or Cd36 [MGP_CAROLIEiJ_G0026975] or Fabp1 [MGP_CAROLIEiJ_G0028481] or MGP_CAROLIEiJ_G0031194. PMID 12856180, 12883891, 11023036, 1554704, 18021224, 4553030, 793184, 8725559, 8781017, 12739169.
- ATP [cytosol] + H2O [cytosol] + lignocerate [cytosol] -> ADP [cytosol] + H+ [cytosol] + lignocerate [extracellular] + Pi [cytosol]. HMR_0335, encoded by Abca1 [MGP_CAROLIEiJ_G0026027]. PMID 16858612.
- lignocerate [extracellular] + Na+ [extracellular] -> lignocerate [cytosol] + Na+ [cytosol]. HMR_8946 (EC 6.2.1.-), encoded by Slc27a6 [MGP_CAROLIEiJ_G0022297] or Slc27a4 [MGP_CAROLIEiJ_G0023371] or Slc27a3 [MGP_CAROLIEiJ_G0025234] or MGP_CAROLIEiJ_G0031194.
- ATP [cytosol] + CoA [cytosol] + lignocerate [extracellular] -> AMP [cytosol] + PPi [cytosol] + tetracosanoyl-CoA [cytosol]. Lignocerate Transport by FATP, encoded by Slc27a2 [MGP_CAROLIEiJ_G0024238] or MGP_CAROLIEiJ_G0031194.
- tetracosanoyl-CoA [cytosol] <-> tetracosanoyl-CoA [peroxisome]. HMR_3019, encoded by Abcd1 [MGP_CAROLIEiJ_G0033157].
- ATP [cytosol] + H2O [cytosol] + tetracosanoyl-CoA [cytosol] -> ADP [cytosol] + H+ [cytosol] + Pi [cytosol] + tetracosanoyl-CoA [peroxisome]. Transport of Lignocericyl Coenzyme A from Cytosol to Peroxisome., encoded by Abcd2 [MGP_CAROLIEiJ_G0020182] and Abcd1 [MGP_CAROLIEiJ_G0033157]. PMID 17039367, 11248239, 18854420.
- linoleate [extracellular] -> linoleate [cytosol]. HMR_0396, encoded by Fabp7 [MGP_CAROLIEiJ_G0015330] or Fabp6 [MGP_CAROLIEiJ_G0016226] or Slc27a6 [MGP_CAROLIEiJ_G0022297] or Slc27a4 [MGP_CAROLIEiJ_G0023371] or LOC110291514 [MGP_CAROLIEiJ_G0024838] or MGP_CAROLIEiJ_G0024840 or LOC110290886 [MGP_CAROLIEiJ_G0024841] or Fabp4 [MGP_CAROLIEiJ_G0024842] or Fabp12 [MGP_CAROLIEiJ_G0024843] or Slc27a3 [MGP_CAROLIEiJ_G0025234] or Fabp2 [MGP_CAROLIEiJ_G0025597] or Fabp3 [MGP_CAROLIEiJ_G0026545] or Cd36 [MGP_CAROLIEiJ_G0026975] or Fabp1 [MGP_CAROLIEiJ_G0028481] or MGP_CAROLIEiJ_G0031194. PMID 12883891, 12856180, 11023036, 1554704, 18021224, 4553030, 793184, 8725559, 8781017, 12739169.
- ATP [cytosol] + H2O [cytosol] + linoleate [cytosol] -> ADP [cytosol] + H+ [cytosol] + linoleate [extracellular] + Pi [cytosol]. HMR_0399, encoded by Abca1 [MGP_CAROLIEiJ_G0026027]. PMID 16858612.
- ATP [cytosol] + CoA [cytosol] + linoleate [extracellular] -> AMP [cytosol] + linoleoyl-CoA [cytosol] + PPi [cytosol]. Uptake of Linoleic Acid, encoded by Slc27a4 [MGP_CAROLIEiJ_G0023371]. PMID 10518211, 20086080, 12856180.
- ATP [cytosol] + H2O [cytosol] + linoleoyl-CoA [cytosol] -> ADP [cytosol] + H+ [cytosol] + linoleoyl-CoA [peroxisome] + Pi [cytosol]. HMR_3013, encoded by Dusp9 [MGP_CAROLIEiJ_G0033153] or Pnck [MGP_CAROLIEiJ_G0033154] or Slc6a8 [MGP_CAROLIEiJ_G0033155] or Bcap31 [MGP_CAROLIEiJ_G0033156] or Abcd1 [MGP_CAROLIEiJ_G0033157] or Plxnb3 [MGP_CAROLIEiJ_G0033158] or Srpk3 [MGP_CAROLIEiJ_G0033159] or Idh3g [MGP_CAROLIEiJ_G0033160] or Ssr4 [MGP_CAROLIEiJ_G0033161] or Pdzd4 [MGP_CAROLIEiJ_G0033162] or L1cam [MGP_CAROLIEiJ_G0033163]. PMID 18619829.
- linoleoyl-CoA [cytosol] <-> linoleoyl-CoA [endoplasmic reticulum]. Transport Reaction (EC 2.3.1.15), no gene assigned. PMID 17466261.
- margaric acid [extracellular] -> margaric acid [cytosol]. HMR_0236, encoded by Fabp7 [MGP_CAROLIEiJ_G0015330] or Fabp6 [MGP_CAROLIEiJ_G0016226] or Slc27a6 [MGP_CAROLIEiJ_G0022297] or Slc27a4 [MGP_CAROLIEiJ_G0023371] or LOC110291514 [MGP_CAROLIEiJ_G0024838] or MGP_CAROLIEiJ_G0024840 or LOC110290886 [MGP_CAROLIEiJ_G0024841] or Fabp4 [MGP_CAROLIEiJ_G0024842] or Fabp12 [MGP_CAROLIEiJ_G0024843] or Slc27a3 [MGP_CAROLIEiJ_G0025234] or Fabp2 [MGP_CAROLIEiJ_G0025597] or Fabp3 [MGP_CAROLIEiJ_G0026545] or Cd36 [MGP_CAROLIEiJ_G0026975] or Fabp1 [MGP_CAROLIEiJ_G0028481] or MGP_CAROLIEiJ_G0031194.
- ATP [cytosol] + H2O [cytosol] + margaric acid [cytosol] -> ADP [cytosol] + H+ [cytosol] + margaric acid [extracellular] + Pi [cytosol]. HMR 0239, encoded by Abca1 [MGP_CAROLIEiJ_G0026027].
- mead acid [extracellular] -> mead acid [cytosol]. HMR 0304, encoded by Fabp7 [MGP_CAROLIEiJ_G0015330] or Fabp6 [MGP_CAROLIEiJ_G0016226] or Slc27a6 [MGP_CAROLIEiJ_G0022297] or Slc27a4 [MGP_CAROLIEiJ_G0023371] or LOC110291514 [MGP_CAROLIEiJ_G0024838] or MGP_CAROLIEiJ_G0024840 or LOC110290886 [MGP_CAROLIEiJ_G0024841] or Fabp4 [MGP_CAROLIEiJ_G0024842] or Fabp12 [MGP_CAROLIEiJ_G0024843] or Slc27a3 [MGP_CAROLIEiJ_G0025234] or Fabp2 [MGP_CAROLIEiJ_G0025597] or Fabp3 [MGP_CAROLIEiJ_G0026545] or Cd36 [MGP_CAROLIEiJ_G0026975] or Fabp1 [MGP_CAROLIEiJ_G0028481] or MGP_CAROLIEiJ_G0031194.
- ATP [cytosol] + H2O [cytosol] + mead acid [cytosol] -> ADP [cytosol] + H+ [cytosol] + mead acid [extracellular] + Pi [cytosol]. HMR 0307, encoded by Abca1 [MGP_CAROLIEiJ_G0026027].
- myristic acid [extracellular] -> myristic acid [cytosol]. HMR_0195, encoded by Fabp7 [MGP_CAROLIEiJ_G0015330] or Fabp6 [MGP_CAROLIEiJ_G0016226] or Slc27a6 [MGP_CAROLIEiJ_G0022297] or Slc27a4 [MGP_CAROLIEiJ_G0023371] or LOC110291514 [MGP_CAROLIEiJ_G0024838] or MGP_CAROLIEiJ_G0024840 or LOC110290886 [MGP_CAROLIEiJ_G0024841] or Fabp4 [MGP_CAROLIEiJ_G0024842] or Fabp12 [MGP_CAROLIEiJ_G0024843] or Slc27a3 [MGP_CAROLIEiJ_G0025234] or Fabp2 [MGP_CAROLIEiJ_G0025597] or Fabp3 [MGP_CAROLIEiJ_G0026545] or Cd36 [MGP_CAROLIEiJ_G0026975] or Fabp1 [MGP_CAROLIEiJ_G0028481] or MGP_CAROLIEiJ_G0031194. PMID 12856180, 12883891, 11023036, 1554704, 18021224, 4553030, 793184, 8725559, 8781017, 12739169.
- ATP [cytosol] + H2O [cytosol] + myristic acid [cytosol] -> ADP [cytosol] + H+ [cytosol] + myristic acid [extracellular] + Pi [cytosol]. HMR_0198, encoded by Abca1 [MGP_CAROLIEiJ_G0026027]. PMID 16858612.
- ATP [cytosol] + CoA [cytosol] + myristic acid [extracellular] -> AMP [cytosol] + myristoyl-CoA [cytosol] + PPi [cytosol]. Uptake of Hexadecanoate, no gene assigned. PMID 10518211, 20086080, 12856180.
- SMCFA-blood-pool -> 0.125 butyrate + 0.125 decanoic acid + 0.125 heptylic acid + 0.125 hexanoic acid + 0.125 nonanoic acid + 0.125 octanoic acid + 0.125 undecylic acid + 0.125 valeric acid in the extracellular. HMR 0017, no gene assigned.
- decanoic acid [extracellular] <-> decanoic acid [cytosol]. HMR_0179, encoded by Fabp7 [MGP_CAROLIEiJ_G0015330] or Fabp6 [MGP_CAROLIEiJ_G0016226] or Slc27a6 [MGP_CAROLIEiJ_G0022297] or Slc27a4 [MGP_CAROLIEiJ_G0023371] or LOC110291514 [MGP_CAROLIEiJ_G0024838] or MGP_CAROLIEiJ_G0024840 or LOC110290886 [MGP_CAROLIEiJ_G0024841] or Fabp4 [MGP_CAROLIEiJ_G0024842] or Fabp12 [MGP_CAROLIEiJ_G0024843] or Slc27a3 [MGP_CAROLIEiJ_G0025234] or Fabp2 [MGP_CAROLIEiJ_G0025597] or Fabp3 [MGP_CAROLIEiJ_G0026545] or Cd36 [MGP_CAROLIEiJ_G0026975] or Fabp1 [MGP_CAROLIEiJ_G0028481] or MGP_CAROLIEiJ_G0031194. PMID 12856180, 12883891, 11023036, 1554704, 18021224, 4553030, 793184, 8725559, 8781017, 12739169.
- ATP [cytosol] + decanoic acid [cytosol] + H2O [cytosol] -> ADP [cytosol] + decanoic acid [extracellular] + H+ [cytosol] + Pi [cytosol]. ATP-Binding Cassette (ABC) Tcdb:3.A.1.211.1 (EC 1.3.1.27), encoded by Abca1 [MGP_CAROLIEiJ_G0026027]. PMID 16858612.
- heptylic acid [extracellular] <-> heptylic acid [cytosol]. HMR 0170, encoded by Fabp7 [MGP_CAROLIEiJ_G0015330] or Fabp6 [MGP_CAROLIEiJ_G0016226] or Slc27a6 [MGP_CAROLIEiJ_G0022297] or Slc27a4 [MGP_CAROLIEiJ_G0023371] or LOC110291514 [MGP_CAROLIEiJ_G0024838] or MGP_CAROLIEiJ_G0024840 or LOC110290886 [MGP_CAROLIEiJ_G0024841] or Fabp4 [MGP_CAROLIEiJ_G0024842] or Fabp12 [MGP_CAROLIEiJ_G0024843] or Slc27a3 [MGP_CAROLIEiJ_G0025234] or Fabp2 [MGP_CAROLIEiJ_G0025597] or Fabp3 [MGP_CAROLIEiJ_G0026545] or Cd36 [MGP_CAROLIEiJ_G0026975] or Fabp1 [MGP_CAROLIEiJ_G0028481] or MGP_CAROLIEiJ_G0031194.
- hexanoic acid [extracellular] <-> hexanoic acid [cytosol]. HMR 0167, encoded by Fabp7 [MGP_CAROLIEiJ_G0015330] or Fabp6 [MGP_CAROLIEiJ_G0016226] or Slc27a6 [MGP_CAROLIEiJ_G0022297] or Slc27a4 [MGP_CAROLIEiJ_G0023371] or LOC110291514 [MGP_CAROLIEiJ_G0024838] or MGP_CAROLIEiJ_G0024840 or LOC110290886 [MGP_CAROLIEiJ_G0024841] or Fabp4 [MGP_CAROLIEiJ_G0024842] or Fabp12 [MGP_CAROLIEiJ_G0024843] or Slc27a3 [MGP_CAROLIEiJ_G0025234] or Fabp2 [MGP_CAROLIEiJ_G0025597] or Fabp3 [MGP_CAROLIEiJ_G0026545] or Cd36 [MGP_CAROLIEiJ_G0026975] or Fabp1 [MGP_CAROLIEiJ_G0028481] or MGP_CAROLIEiJ_G0031194.
- nonanoic acid [extracellular] <-> nonanoic acid [cytosol]. HMR 0176, encoded by Fabp7 [MGP_CAROLIEiJ_G0015330] or Fabp6 [MGP_CAROLIEiJ_G0016226] or Slc27a6 [MGP_CAROLIEiJ_G0022297] or Slc27a4 [MGP_CAROLIEiJ_G0023371] or LOC110291514 [MGP_CAROLIEiJ_G0024838] or MGP_CAROLIEiJ_G0024840 or LOC110290886 [MGP_CAROLIEiJ_G0024841] or Fabp4 [MGP_CAROLIEiJ_G0024842] or Fabp12 [MGP_CAROLIEiJ_G0024843] or Slc27a3 [MGP_CAROLIEiJ_G0025234] or Fabp2 [MGP_CAROLIEiJ_G0025597] or Fabp3 [MGP_CAROLIEiJ_G0026545] or Cd36 [MGP_CAROLIEiJ_G0026975] or Fabp1 [MGP_CAROLIEiJ_G0028481] or MGP_CAROLIEiJ_G0031194.
- octanoic acid [extracellular] <-> octanoic acid [cytosol]. HMR_0173, encoded by Fabp7 [MGP_CAROLIEiJ_G0015330] or Fabp6 [MGP_CAROLIEiJ_G0016226] or Slc27a6 [MGP_CAROLIEiJ_G0022297] or Slc27a4 [MGP_CAROLIEiJ_G0023371] or LOC110291514 [MGP_CAROLIEiJ_G0024838] or MGP_CAROLIEiJ_G0024840 or LOC110290886 [MGP_CAROLIEiJ_G0024841] or Fabp4 [MGP_CAROLIEiJ_G0024842] or Fabp12 [MGP_CAROLIEiJ_G0024843] or Slc27a3 [MGP_CAROLIEiJ_G0025234] or Fabp2 [MGP_CAROLIEiJ_G0025597] or Fabp3 [MGP_CAROLIEiJ_G0026545] or Cd36 [MGP_CAROLIEiJ_G0026975] or Fabp1 [MGP_CAROLIEiJ_G0028481] or MGP_CAROLIEiJ_G0031194.
- undecylic acid [extracellular] <-> undecylic acid [cytosol]. HMR 0183, encoded by Fabp7 [MGP_CAROLIEiJ_G0015330] or Fabp6 [MGP_CAROLIEiJ_G0016226] or Slc27a6 [MGP_CAROLIEiJ_G0022297] or Slc27a4 [MGP_CAROLIEiJ_G0023371] or LOC110291514 [MGP_CAROLIEiJ_G0024838] or MGP_CAROLIEiJ_G0024840 or LOC110290886 [MGP_CAROLIEiJ_G0024841] or Fabp4 [MGP_CAROLIEiJ_G0024842] or Fabp12 [MGP_CAROLIEiJ_G0024843] or Slc27a3 [MGP_CAROLIEiJ_G0025234] or Fabp2 [MGP_CAROLIEiJ_G0025597] or Fabp3 [MGP_CAROLIEiJ_G0026545] or Cd36 [MGP_CAROLIEiJ_G0026975] or Fabp1 [MGP_CAROLIEiJ_G0028481] or MGP_CAROLIEiJ_G0031194.
- valeric acid [extracellular] <-> valeric acid [cytosol]. HMR 0164, encoded by Fabp7 [MGP_CAROLIEiJ_G0015330] or Fabp6 [MGP_CAROLIEiJ_G0016226] or Slc27a6 [MGP_CAROLIEiJ_G0022297] or Slc27a4 [MGP_CAROLIEiJ_G0023371] or LOC110291514 [MGP_CAROLIEiJ_G0024838] or MGP_CAROLIEiJ_G0024840 or LOC110290886 [MGP_CAROLIEiJ_G0024841] or Fabp4 [MGP_CAROLIEiJ_G0024842] or Fabp12 [MGP_CAROLIEiJ_G0024843] or Slc27a3 [MGP_CAROLIEiJ_G0025234] or Fabp2 [MGP_CAROLIEiJ_G0025597] or Fabp3 [MGP_CAROLIEiJ_G0026545] or Cd36 [MGP_CAROLIEiJ_G0026975] or Fabp1 [MGP_CAROLIEiJ_G0028481] or MGP_CAROLIEiJ_G0031194.
- phytanic acid [extracellular] -> phytanic acid [cytosol]. HMR_0440, no gene assigned.
- phytanic acid [cytosol] -> phytanic acid [peroxisome]. HMR 3478, no gene assigned.
- ATP [cytosol] + bile-PC pool [cytosol] + H2O [cytosol] -> ADP [cytosol] + bile-PC pool [extracellular] + H+ [cytosol] + Pi [cytosol]. HMR_0470, encoded by Abcb4 [MGP_CAROLIEiJ_G0026961]. PMID 12663868, 16622704, 17404808.
- glucosylceramide pool [cytosol] <-> glucosylceramide pool [extracellular]. HMR 0770, encoded by Gltp [MGP_CAROLIEiJ_G0027600].
- ATP [Golgi apparatus] + glucosylceramide pool [extracellular] + H2O [Golgi apparatus] -> ADP [Golgi apparatus] + glucosylceramide pool [Golgi apparatus] + H+ [Golgi apparatus] + Pi [Golgi apparatus]. Endocytosis of Glucosylceramide, no gene assigned.
- glucosylceramide pool [cytosol] <-> glucosylceramide pool [Golgi apparatus]. HMR_8146, encoded by Cert1 [MGP_CAROLIEiJ_G0018807].
- glucosylceramide pool [Golgi apparatus] -> glucosylceramide pool [extracellular]. Vesicle Transport of Glucosylceramide from Golgi to Extracellular, no gene assigned.
- ATP [lysosome] + glucosylceramide pool [extracellular] + H2O [lysosome] -> ADP [lysosome] + glucosylceramide pool [lysosome] + H+ [lysosome] + Pi [lysosome]. Endocytosis of Glucosylceramide, no gene assigned.
- glucosylceramide pool [cytosol] <-> glucosylceramide pool [lysosome]. HMR 0769, no gene assigned.
- sphingosine-1-phosphate [cytosol] <-> sphingosine-1-phosphate [extracellular]. HMR_0782, no gene assigned.
- D-lactate [extracellular] + H+ [extracellular] -> D-lactate [cytosol] + H+ [cytosol]. HMR_3858, encoded by Slc16a7 [MGP_CAROLIEiJ_G0015868] or Slc16a6 [MGP_CAROLIEiJ_G0017349] or Slc16a5 [MGP_CAROLIEiJ_G0017404] or Slc16a3 [MGP_CAROLIEiJ_G0017549] or MGP_CAROLIEiJ_G0020009 or Slc16a1 [MGP_CAROLIEiJ_G0025463] or Slc16a4 [MGP_CAROLIEiJ_G0025500].
- D-lactate [cytosol] + H+ [cytosol] <-> D-lactate [mitochondria] + H+ [mitochondria]. HMR_8513, encoded by Slc16a1 [MGP_CAROLIEiJ_G0025463].
- O2- [cytosol] <-> O2- [extracellular]. HMR_3959, no gene assigned.
- ATP + H2O -> ADP + H+ + Pi in the cytosol. HMR_3964, no gene assigned.
- pyridoxal [cytosol] <-> pyridoxal [extracellular]. HMR_4062, no gene assigned. PMID 14977409, 4469603.
- pyridoxal-phosphate [cytosol] <-> pyridoxal-phosphate [extracellular]. HMR_4063, no gene assigned. PMID 14977409.
- xanthurenate [cytosol] <-> xanthurenate [extracellular]. HMR_4249, no gene assigned. PMID 18124509, 6027578.
- methylimidazoleacetic acid [cytosol] <-> methylimidazoleacetic acid [extracellular]. HMR_4432, no gene assigned.
- adenine [cytosol] <-> adenine [extracellular]. HMR_4847, encoded by Slc29a2 [MGP_CAROLIEiJ_G0022528]. PMID 12838422, 168203, 3728675, 8438778, 12006583, 14747464, 16595656, 17187757, 17279066, 6778226, 7479738, 7419607, 1260500.
- NH3 [cytosol] <-> NH3 [extracellular]. HMR_4873, encoded by Rhag [MGP_CAROLIEiJ_G0021616]. PMID 3888072.
- uracil [cytosol] <-> uracil [extracellular]. HMR_4882, encoded by Slc29a2 [MGP_CAROLIEiJ_G0022528]. PMID 12838422, 168203, 3728675, 8438778, 12006583, 14747464, 16595656, 17187757, 17279066, 6778226, 7479738, 7419607, 1260500.
- H2O [cytosol] <-> H2O [extracellular]. HMR_4885, encoded by Aqp2 [MGP_CAROLIEiJ_G0020269] or MGP_CAROLIEiJ_G0020270 or MGP_CAROLIEiJ_G0020271 or Aqp4 [MGP_CAROLIEiJ_G0022018] or Aqp7 [MGP_CAROLIEiJ_G0025905] or Aqp3 [MGP_CAROLIEiJ_G0025906] or Slc5a1 [MGP_CAROLIEiJ_G0027109] or Aqp1 [MGP_CAROLIEiJ_G0028414] or Aqp8 [MGP_CAROLIEiJ_G0030429]. PMID 3888072, 4684694.
- O2 [cytosol] <-> O2 [extracellular]. HMR_4896, no gene assigned.
- 3 Na+ [extracellular] + Pi [extracellular] -> 3 Na+ [cytosol] + Pi [cytosol]. HMR_4910, encoded by Slc17a2 [MGP_CAROLIEiJ_G0018341] or Slc17a3 [MGP_CAROLIEiJ_G0018342] or MGP_CAROLIEiJ_G0018343 or Slc17a4 [MGP_CAROLIEiJ_G0018344] or Slc34a1 [MGP_CAROLIEiJ_G0018560] or Slc34a2 [MGP_CAROLIEiJ_G0027222]. PMID 12750889, 12759754, 12806205, 12811560.